MapMan bin: Protein homeostasis > proteolysis > serine-type peptidase activities > S54-class protease (RBL))
Species: Prasinoderma coloniale
Database: MapMan bin assignment (PLAZA 5.0)
Identifier: 19.4.2.6
Parent bin: Protein homeostasis > proteolysis > serine-type peptidase activities

Genes assigned to this bin (9):
- PRCOL_00004972
- PRCOL_00007005
- PRCOL_00003251
- PRCOL_00006255
- PRCOL_00004536
- PRCOL_00000970
- PRCOL_00006238
- PRCOL_00005434
- PRCOL_00000202
